Organism: Pseudomonas corrugata. Proteins placed by automatic annotation (unreviewed entries).

Sub-pathway: CoA from (R)-pantothenate
Step 1 of 5: pantothenate kinase (EC 2.7.1.33). Genes: coaX (ALQ77_00326, A0A3M3F098)
  (R)-pantothenate + ATP = (R)-4'-phosphopantothenate + ADP + H(+) [RHEA:16373]
Step 3 of 5: phosphopantothenoylcysteine decarboxylase (EC 4.1.1.36); phosphopantothenate--cysteine ligase (CTP) (EC 6.3.2.5). Genes: coaBC (ALQ77_03799, A0A3M3ECR7)
  N-[(R)-4-phosphopantothenoyl]-L-cysteine + H(+) = (R)-4'-phosphopantetheine + CO2 [RHEA:16793]
  (R)-4'-phosphopantothenate + L-cysteine + CTP = N-[(R)-4-phosphopantothenoyl]-L-cysteine + CMP + diphosphate + H(+) [RHEA:19397]
Step 4 of 5: pantetheine-phosphate adenylyltransferase (EC 2.7.7.3). Genes: coaD (ALQ77_01793, A0A3M3EZK6)
  (R)-4'-phosphopantetheine + ATP + H(+) = 3'-dephospho-CoA + diphosphate [RHEA:19801]
Step 5 of 5: dephospho-CoA kinase (EC 2.7.1.24). Genes: coaE (ALQ77_04627, A0A3M3EEJ5)
  3'-dephospho-CoA + ATP = ADP + CoA + H(+) [RHEA:18245]

Pathway: coenzyme A biosynthesis (cofactor biosynthesis) in Pseudomonas corrugata.
